Organism: Acidiphilium cryptum JF-5. Proteins placed by automatic annotation (unreviewed entries).

Member: tRNA (guanine(46)-N(7))-methyltransferase (EC 2.1.1.33). Genes: trmB (Acry_1053, A5FXD7)
  guanosine(46) in tRNA + S-adenosyl-L-methionine = N(7)-methylguanosine(46) in tRNA + S-adenosyl-L-homocysteine [RHEA:42708]

Pathway: N(7)-methylguanine-tRNA biosynthesis (trna modification) in Acidiphilium cryptum JF-5.
